# Polyamine metabolism > spermidine biosynthesis > spermidine synthase

Organism: Durio zibethinus
Source: MapMan bin assignment (PLAZA 5.0)

Genes assigned to this bin (2):
- Duzib268G1500
- Duzib248G0037

Identifier: 8.2.2
Parent bin: Polyamine metabolism > spermidine biosynthesis
